# Solute transport > primary active transport > ABC superfamily > ABC1 family > subfamily ABCC transporter

Organism: Salvia bowleyana
Source: MapMan bin assignment (PLAZA 5.0)

Genes assigned to this bin (15):
- SalBow2G0637
- SalBow2G1521
- SalBow2G1865
- SalBow3G3726
- SalBow4G0617
- SalBow4G2408
- SalBow4G2424
- SalBow4G3193
- SalBow6G0582
- SalBow6G4843
- SalBow6G6952
- SalBow7G3127
- SalBow8G4307
- SalBow8G4398
- SalBow8G4930

Identifier: 24.1.3.1.2
Parent bin: Solute transport > primary active transport > ABC superfamily > ABC1 family
